Purine and Pyrimidine Biosynthesis in Marinobacter lutaoensis T5054
Subsystem of EMBL GEMs Marinobacter lutaoensis T5054, a genome-scale metabolic model of Marinobacter lutaoensis T5054. It holds 21 reactions and 21 genes.
The model file names no subsystems; reactions are grouped by the subsystem or pathway that their identifiers have in BiGG, VMH, KEGG or MetaCyc, so a group may be only a fragment of its pathway.

- L-Aspartate + GTP + IMP → N6-(1,2-Dicarboxyethyl)-AMP + GDP + 2 H+ + Phosphate in the cytosol. Adenylosuccinate synthase (EC 6.3.4.4), encoded by WP_076722440.1.
- N6-(1,2-Dicarboxyethyl)-AMP ⇌ AMP + Fumarate in the cytosol. Adenylsuccinate lyase (EC 4.3.2.2), encoded by WP_076722838.1.
- (S)-2-[5-Amino-1-(5-phospho-D-ribosyl)imidazole-4-carboxamido]succinate ⇌ 5-Amino-1-(5-Phospho-D-ribosyl)imidazole-4-carboxamide + Fumarate in the cytosol. Adenylosuccinate lyase (EC 4.3.2.2), encoded by WP_076722838.1.
- 10-Formyltetrahydrofolate + 5-Amino-1-(5-Phospho-D-ribosyl)imidazole-4-carboxamide ⇌ 5-Formamido-1-(5-phospho-D-ribosyl)imidazole-4-carboxamide + 5,6,7,8-Tetrahydrofolate in the cytosol. Phosphoribosylaminoimidazolecarboxamide formyltransferase (EC 2.1.2.3), encoded by WP_076724868.1.
- H2O + IMP ⇌ 5-Formamido-1-(5-phospho-D-ribosyl)imidazole-4-carboxamide in the cytosol. IMP cyclohydrolase (EC 3.5.4.10), encoded by WP_076724868.1.
- 10-Formyltetrahydrofolate + N1-(5-Phospho-D-ribosyl)glycinamide ⇌ N2-Formyl-N1-(5-phospho-D-ribosyl)glycinamide + H+ + 5,6,7,8-Tetrahydrofolate in the cytosol. Phosphoribosylglycinamide formyltransferase (EC 2.1.2.2), encoded by WP_076725615.1.
- ATP + N2-Formyl-N1-(5-phospho-D-ribosyl)glycinamide + L-Glutamine + H2O → ADP + 2-(Formamido)-N1-(5-phospho-D-ribosyl)acetamidine + L-Glutamate + H+ + Phosphate in the cytosol. Phosphoribosylformylglycinamidine synthase (EC 6.3.5.3), encoded by WP_076725928.1.
- ATP + 2-(Formamido)-N1-(5-phospho-D-ribosyl)acetamidine → ADP + 5-amino-1-(5-phospho-D-ribosyl)imidazole + 2 H+ + Phosphate in the cytosol. Phosphoribosylaminoimidazole synthase (EC 6.3.3.1), encoded by WP_076725614.1.
- L-Aspartate + Carbamoyl phosphate → N-Carbamoyl-L-aspartate + H+ + Phosphate in the cytosol. Aspartate carbamoyltransferase (EC 2.1.3.2), encoded by WP_076725841.1.
- (S)-Dihydroorotate + H2O ⇌ N-Carbamoyl-L-aspartate + H+ in the cytosol. Dihydroorotase (EC 3.5.2.3), encoded by WP_076725842.1 or WP_076725911.1 or WP_084206740.1.
- ATP + L-Glutamine + H2O + UTP → ADP + CTP + L-Glutamate + 2 H+ + Phosphate in the cytosol. CTP synthase (glutamine) (EC 6.3.4.2), encoded by WP_076725640.1.
- (S)-Dihydroorotate + O2 → Hydrogen peroxide + Orotate in the cytosol. Dihydoorotic acid dehydrogenase  irreversible (EC 1.3.99.11), encoded by WP_076723809.1.
- Orotidine 5'-phosphate + Diphosphate ⇌ Orotate + 5-Phospho-alpha-D-ribose 1-diphosphate in the cytosol. Orotate phosphoribosyltransferase (EC 2.4.2.10), encoded by WP_076725693.1.
- L-Glutamine + H2O + 5-Phospho-alpha-D-ribose 1-diphosphate → L-Glutamate + Diphosphate + 5-Phospho-beta-D-ribosylamine in the cytosol. Glutamine phosphoribosyldiphosphate amidotransferase (EC 2.4.2.14), encoded by WP_076724085.1.
- ATP + Glycine + 5-Phospho-beta-D-ribosylamine ⇌ ADP + N1-(5-Phospho-D-ribosyl)glycinamide + H+ + Phosphate in the cytosol. Phosphoribosylglycinamide synthase (EC 6.3.4.13), encoded by WP_076724869.1.
- ATP + Formate + N1-(5-Phospho-D-ribosyl)glycinamide → ADP + N2-Formyl-N1-(5-phospho-D-ribosyl)glycinamide + H+ + Phosphate in the cytosol. GAR transformylase-T (EC 2.1.2.-), encoded by WP_076725934.1.
- H2O + IMP + NAD+ → H+ + NADH + Xanthosine 5'-phosphate in the cytosol. IMP dehydrogenase (EC 1.1.1.205), encoded by WP_076722871.1.
- ATP + Ammonium + Xanthosine 5'-phosphate → AMP + GMP + 2 H+ + Diphosphate in the cytosol. GMP synthase (EC 6.3.5.2), encoded by WP_076725386.1.
- ATP + L-Glutamine + H2O + Xanthosine 5'-phosphate → AMP + L-Glutamate + GMP + 2 H+ + Diphosphate in the cytosol. GMP synthase (EC 6.3.5.2), encoded by WP_076722872.1 or WP_076725386.1.
- H+ + Orotidine 5'-phosphate → CO2 + UMP in the cytosol. Orotidine-5'-phosphate decarboxylase (EC 4.1.1.23), encoded by WP_076723805.1.
- 5-amino-1-(5-phospho-D-ribosyl)imidazole-4-carboxylate + L-Aspartate + ATP → (S)-2-[5-Amino-1-(5-phospho-D-ribosyl)imidazole-4-carboxamido]succinate + ADP + H+ + Phosphate in the cytosol. Phosphoribosylaminoimidazolesuccinocarboxamide synthase (EC 6.3.2.6), encoded by WP_076722896.1.